Organism: Paenirhodobacter hankyongi. Proteins placed by automatic annotation (unreviewed entries).

Other members. Genes: puuE (DYS74_09330, A0A421BPL1)

Pathway: urate degradation (purine metabolism) in Paenirhodobacter hankyongi.
